(S)-3-hydroxy-3-methylglutaryl-CoA degradation in Candolleomyces aberdarensis

Class: Metabolic intermediate metabolism. Proteins placed by automatic annotation (unreviewed entries).

Sub-pathway: acetoacetate from (S)-3-hydroxy-3-methylglutaryl-CoA
Step 1 of 1: hydroxymethylglutaryl-CoA lyase (EC 4.1.3.4). Genes: EST38_g7164 (A0A4Q2DIP2)
  (3S)-3-hydroxy-3-methylglutaryl-CoA = acetoacetate + acetyl-CoA [RHEA:24404]
